Pathway: Pentose and glucuronate interconversions - Micromonospora robiginosa
KEGG pathway mfeu00040
Organism: Micromonospora robiginosa (Prokaryotes > Bacteria > Actinomycetota > Micromonospora)
Genes are placed on KEGG's reference pathway by orthology. The organism may not use every step.
Class: Metabolism > Carbohydrate metabolism

[Glucuronate degradation, glucuronate => pyruvate + glyceraldehyde-3P (module M00061, complete in this genome)]
1. D-Glucuronate <=> D-Fructuronate (R01482, EC 5.3.1.12). Catalysed by glucuronate isomerase: uxaC (H1D33_23320).
2. D-Fructuronate <=> D-Mannonate. D-Mannonate + NAD+ <=> D-Fructuronate + NADH + H+ (R02454, EC 1.1.1.57). Catalysed by fructuronate reductase: H1D33_23330.
3. D-Mannonate <=> 2-Dehydro-3-deoxy-D-gluconate. D-Mannonate <=> 2-Dehydro-3-deoxy-D-gluconate + H2O (R05606, EC 4.2.1.8). Catalysed by mannonate dehydratase: H1D33_24810.
4. 2-Dehydro-3-deoxy-D-gluconate <=> 2-Dehydro-3-deoxy-6-phospho-D-gluconate. ATP + 2-Dehydro-3-deoxy-D-gluconate <=> ADP + 2-Dehydro-3-deoxy-6-phospho-D-gluconate (R01541, EC 2.7.1.45). Catalysed by 2-dehydro-3-deoxygluconokinase: H1D33_23280.
5. 2-Dehydro-3-deoxy-6-phospho-D-gluconate <=> Pyruvate + D-Glyceraldehyde 3-phosphate. 2-Dehydro-3-deoxy-6-phospho-D-gluconate <=> D-Glyceraldehyde 3-phosphate + Pyruvate (R05605, EC 4.1.2.14). Catalysed by 2-dehydro-3-deoxyphosphogluconate aldolase / (4S)-4-hydroxy-2-oxoglutarate aldolase: H1D33_23275.

[Further reactions]
  UDP-glucose <=> UDP-glucuronate. UDP-glucose + H2O + 2 NAD+ <=> UDP-glucuronate + 2 NADH + 2 H+ (R00286, EC 1.1.1.22). Catalysed by UDPglucose 6-dehydrogenase: H1D33_11320.
  D-Xylulose <=> D-Xylulose 5-phosphate. ATP + D-Xylulose <=> ADP + D-Xylulose 5-phosphate (R01639, EC 2.7.1.17). Catalysed by xylulokinase: H1D33_00845.
  Pectin => Pectate. Pectin + n H2O <=> n Methanol + Pectate (R02362, EC 3.1.1.11). Catalysed by pectinesterase: H1D33_25150, H1D33_25155.
  D-Glucose 1-phosphate => UDP-glucose. UTP + D-Glucose 1-phosphate <=> Diphosphate + UDP-glucose (R00289, EC 2.7.7.9). Catalysed by UTP--glucose-1-phosphate uridylyltransferase: H1D33_10205.
  D-Galacturonate <=> D-Tagaturonate (R01983, EC 5.3.1.12). Catalysed by glucuronate isomerase: uxaC.
  D-Xylose <=> D-Xylulose (R01432, EC 5.3.1.5). Catalysed by xylose isomerase: xylA (H1D33_00850), H1D33_26335.
  Xylitol => D-Xylose. Xylitol + Oxygen <=> D-Xylose + Hydrogen peroxide (R07152, EC 1.1.3.41). Catalysed by alditol oxidase: H1D33_29355.
  Links 2-Dehydro-3-deoxy-L-galactonate and (4S)-4,6-Dihydroxy-2,5-dioxohexanoate. 2-Dehydro-3-deoxy-L-galactonate + NAD+ <=> (4S)-4,6-Dihydroxy-2,5-dioxohexanoate + NADH + H+ (R11035, EC 1.1.1.389). Catalysed by 2-dehydro-3-deoxy-L-galactonate 5-dehydrogenase: H1D33_25090.
  Pectate => 4-(4-Deoxy-alpha-D-gluc-4-enuronosyl)-D-galacturonate. Pectate <=> 4-(4-Deoxy-alpha-D-gluc-4-enuronosyl)-D-galacturonate + Pectate (R02361, EC 4.2.2.2). Catalysed by pectate lyase: H1D33_25150, H1D33_25155, H1D33_20135, H1D33_23340, H1D33_26345; pectate lyase: H1D33_08495.
  2-Dehydro-3-deoxy-D-gluconate <=> (4S)-4,6-Dihydroxy-2,5-dioxohexanoate. 2-Dehydro-3-deoxy-D-gluconate + NAD+ <=> (4S)-4,6-Dihydroxy-2,5-dioxohexanoate + NADH + H+ (R01542, EC 1.1.1.127). Catalysed by 2-dehydro-3-deoxy-D-gluconate 5-dehydrogenase: H1D33_25085.
  D-Ribulose 5-phosphate <=> D-Xylulose 5-phosphate (R01529, EC 5.1.3.1). Catalysed by ribulose-phosphate 3-epimerase: rpe (H1D33_17805).
  D-Ribitol 5-phosphate <=> D-Ribulose 5-phosphate. D-Ribitol 5-phosphate + NADP+ <=> D-Ribulose 5-phosphate + NADPH + H+ (R01525, EC 1.1.1.405). Catalysed by ribitol-5-phosphate 2-dehydrogenase (NADP+) / D-ribitol-5-phosphate cytidylyltransferase: H1D33_16505.
  D-Ribulose <=> D-Ribulose 5-phosphate. ATP + D-Ribulose <=> ADP + D-Ribulose 5-phosphate (R01526, EC 2.7.1.16). Catalysed by L-ribulokinase: araB (H1D33_24230).
  L-Arabinose <=> L-Ribulose (R01761, EC 5.3.1.4). Catalysed by L-arabinose isomerase: araA (H1D33_24200).
  L-Ribulose <=> L-Ribulose 5-phosphate. ATP + L-Ribulose <=> ADP + L-Ribulose 5-phosphate (R02439, EC 2.7.1.16). Catalysed by L-ribulokinase: araB.
  L-Ribulose 5-phosphate <=> D-Xylulose 5-phosphate (R05850, EC 5.1.3.4). Catalysed by L-ribulose-5-phosphate 4-epimerase: H1D33_24225.
  D-Ribitol 5-phosphate <=> CDP-ribitol. CTP + D-Ribitol 5-phosphate <=> Diphosphate + CDP-ribitol (R02921, EC 2.7.7.40). Catalysed by ribitol-5-phosphate 2-dehydrogenase (NADP+) / D-ribitol-5-phosphate cytidylyltransferase: H1D33_16505.

[Modules complete in this genome]
  Glucuronate degradation, glucuronate => pyruvate + glyceraldehyde-3P (M00061)
